L-histidine biosynthesis in Paraburkholderia sediminicola

Class: Amino-acid biosynthesis. Proteins placed by automatic annotation (unreviewed entries).

Sub-pathway: L-histidine from 5-phospho-alpha-D-ribose 1-diphosphate
Step 1 of 9: ATP phosphoribosyltransferase (EC 2.4.2.17). Genes: hisG (LMG24238_06622, A0A6J5CMA3)
  1-(5-phospho-beta-D-ribosyl)-ATP + diphosphate = 5-phospho-alpha-D-ribose 1-diphosphate + ATP [RHEA:18473]
Step 2 of 9: phosphoribosyl-ATP diphosphatase (EC 3.6.1.31). Genes: hisE (LMG24238_06631, A0A6J5CNU4)
  1-(5-phospho-beta-D-ribosyl)-ATP + H2O = 1-(5-phospho-beta-D-ribosyl)-5'-AMP + diphosphate + H(+) [RHEA:22828]
Step 3 of 9: phosphoribosyl-AMP cyclohydrolase (EC 3.5.4.19); phosphoribosyl-ATP diphosphatase (EC 3.6.1.31). Genes: hisI (LMG24238_06630, A0A6J5CLF2)
  1-(5-phospho-beta-D-ribosyl)-5'-AMP + H2O = 1-(5-phospho-beta-D-ribosyl)-5-[(5-phospho-beta-D-ribosylamino)methylideneamino]imidazole-4-carboxamide [RHEA:20049]
  1-(5-phospho-beta-D-ribosyl)-ATP + H2O = 1-(5-phospho-beta-D-ribosyl)-5'-AMP + diphosphate + H(+) [RHEA:22828]
Step 4 of 9: 1-(5-phosphoribosyl)-5-[(5-phosphoribosylamino)methylideneamino]imidazole-4-carboxamide isomerase (EC 5.3.1.16). Genes: hisA (LMG24238_06628, A0A6J5CKT8)
  1-(5-phospho-beta-D-ribosyl)-5-[(5-phospho-beta-D-ribosylamino)methylideneamino]imidazole-4-carboxamide = 5-[(5-phospho-1-deoxy-D-ribulos-1-ylimino)methylamino]-1-(5-phospho-beta-D-ribosyl)imidazole-4-carboxamide [RHEA:15469]
Step 5 of 9: imidazole glycerol-phosphate synthase (EC 4.3.2.10). Genes: hisF (LMG24238_06629, A0A6J5CP35)
  5-[(5-phospho-1-deoxy-D-ribulos-1-ylimino)methylamino]-1-(5-phospho-beta-D-ribosyl)imidazole-4-carboxamide + L-glutamine = D-erythro-1-(imidazol-4-yl)glycerol 3-phosphate + 5-amino-1-(5-phospho-beta-D-ribosyl)imidazole-4-carboxamide + L-glutamate + H(+) [RHEA:24793]
Step 5 of 9: imidazole glycerol-phosphate synthase (EC 4.3.2.10); glutaminase (EC 3.5.1.2). Genes: hisH (LMG24238_06627, A0A6J5CQR3)
  5-[(5-phospho-1-deoxy-D-ribulos-1-ylimino)methylamino]-1-(5-phospho-beta-D-ribosyl)imidazole-4-carboxamide + L-glutamine = D-erythro-1-(imidazol-4-yl)glycerol 3-phosphate + 5-amino-1-(5-phospho-beta-D-ribosyl)imidazole-4-carboxamide + L-glutamate + H(+) [RHEA:24793]
  L-glutamine + H2O = L-glutamate + NH4(+) [RHEA:15889]
Step 6 of 9: imidazoleglycerol-phosphate dehydratase (EC 4.2.1.19). Genes: hisB (LMG24238_06625, A0A6J5CLD1)
  D-erythro-1-(imidazol-4-yl)glycerol 3-phosphate = 3-(imidazol-4-yl)-2-oxopropyl phosphate + H2O [RHEA:11040]
Step 7 of 9: histidinol-phosphate transaminase (EC 2.6.1.9). Genes: hisC_4 (LMG24238_02838, A0A6J5B0Q5), hisC_6 (LMG24238_04029, A0A6J5BJS7), hisC2 (LMG24238_06624, A0A6J5CMB4), hisC_10 (LMG24238_07391, A0A6J5CTD0)
  L-histidinol phosphate + 2-oxoglutarate = 3-(imidazol-4-yl)-2-oxopropyl phosphate + L-glutamate [RHEA:23744]
Step 9 of 9: histidinol dehydrogenase (EC 1.1.1.23). Genes: hisD (LMG24238_06623, A0A6J5CLB8)
  L-histidinol + 2 NAD(+) + H2O = L-histidine + 2 NADH + 3 H(+) [RHEA:20641]

Not placed at a step:
Other members. Genes: hisZ_2 (LMG24238_06051, A0A6J5CGK4)
